EMBL GEMs Kitasatospora cheerisanensis KCTC 2395: Methylglyoxal Metabolism
Organism: Kitasatospora cheerisanensis KCTC 2395
3 reactions and 5 genes.
The model file names no subsystems; reactions are grouped by the subsystem or pathway that their identifiers have in BiGG, VMH, KEGG or MetaCyc, so a group may be only a fragment of its pathway.

- H2O + (R)-S-Lactoylglutathione -> Reduced glutathione + H+ + D-Lactate in the cytosol. Hydroxyacylglutathione hydrolase (EC 3.1.2.6), encoded by WP_035867012.1 or WP_035869114.1.
- Dihydroxyacetone phosphate -> Methylglyoxal + Phosphate in the cytosol. Methylglyoxal synthase (EC 4.2.3.3), spontaneous (no gene).
- H+ + Methylglyoxal + NADPH -> Acetol + NADP+ in the cytosol. Aldose reductase (methylglyoxal) (EC 1.1.1.-), encoded by WP_035863175.1 or WP_035868233.1 or WP_035870123.1.